One subsystem of ecModel (Yeast-Species-GEMs, ec_Zygosaccharomyces_rouxii_GEM), a genome-scale metabolic model of Zygosaccharomyces rouxii: 200 reactions and 19 genes (part 1 of 2).

1. myo-inositol-1-phosphate synthase, EC 5.5.1.4
   D-glucose 6-phosphate => 1D-myo-inositol 1-phosphate  (cytoplasm)
   Genes: C5E153_ZYGRC

2. myo-inositol 1-phosphatase (No1)
   1D-myo-inositol 1-phosphate + H2O + 0.0005787 prot_C5E0X4 => myo-inositol + phosphate  (cytoplasm)
   Genes: C5E0X4_ZYGRC

3. phosphatidylinositol 4-kinase (1-16:0, 2-16:1), vacuolar membrane, EC 2.7.1.67
   1-phosphatidyl-1D-myo-inositol (1-16:0, 2-16:1) + ATP => H+ + ADP + 1-phosphatidyl-1D-myo-inositol 4-phosphate (1-16:0, 2-16:1)  (vacuolar membrane)
   Genes: ZYRO0F01980g [C5DX38_ZYGRC]

4. phosphatidylinositol 4-kinase (1-16:1, 2-16:1), vacuolar membrane, EC 2.7.1.67
   ATP + 1-phosphatidyl-1D-myo-inositol (1-16:1, 2-16:1) => H+ + ADP + 1-phosphatidyl-1D-myo-inositol 4-phosphate (1-16:1, 2-16:1)  (vacuolar membrane)
   Genes: ZYRO0F01980g [C5DX38_ZYGRC]

5. phosphatidylinositol 4-kinase (1-18:0, 2-16:1), vacuolar membrane, EC 2.7.1.67
   ATP + 1-phosphatidyl-1D-myo-inositol (1-18:0, 2-16:1) => H+ + ADP + 1-phosphatidyl-1D-myo-inositol 4-phosphate (1-18:0, 2-16:1)  (vacuolar membrane)
   Genes: ZYRO0F01980g [C5DX38_ZYGRC]

6. phosphatidylinositol 4-kinase (1-18:1, 2-16:1), vacuolar membrane, EC 2.7.1.67
   ATP + 1-phosphatidyl-1D-myo-inositol (1-18:1, 2-16:1) => H+ + ADP + 1-phosphatidyl-1D-myo-inositol 4-phosphate (1-18:1, 2-16:1)  (vacuolar membrane)
   Genes: ZYRO0F01980g [C5DX38_ZYGRC]

7. phosphatidylinositol 4-kinase (1-16:0, 2-18:1), vacuolar membrane, EC 2.7.1.67
   ATP + 1-phosphatidyl-1D-myo-inositol (1-16:0, 2-18:1) => H+ + ADP + 1-phosphatidyl-1D-myo-inositol 4-phosphate (1-16:0, 2-18:1)  (vacuolar membrane)
   Genes: ZYRO0F01980g [C5DX38_ZYGRC]

8. phosphatidylinositol 4-kinase (1-16:1, 2-18:1), vacuolar membrane, EC 2.7.1.67
   ATP + 1-phosphatidyl-1D-myo-inositol (1-16:1, 2-18:1) => H+ + ADP + 1-phosphatidyl-1D-myo-inositol 4-phosphate (1-16:1, 2-18:1)  (vacuolar membrane)
   Genes: ZYRO0F01980g [C5DX38_ZYGRC]

9. phosphatidylinositol 4-kinase (1-18:0, 2-18:1), vacuolar membrane, EC 2.7.1.67
   ATP + 1-phosphatidyl-1D-myo-inositol (1-18:0, 2-18:1) => H+ + ADP + 1-phosphatidyl-1D-myo-inositol 4-phosphate (1-18:0, 2-18:1)  (vacuolar membrane)
   Genes: ZYRO0F01980g [C5DX38_ZYGRC]

10. phosphatidylinositol 4-kinase (1-18:1, 2-18:1), vacuolar membrane, EC 2.7.1.67
   ATP + 1-phosphatidyl-1D-myo-inositol (1-18:1, 2-18:1) => H+ + ADP + 1-phosphatidyl-1D-myo-inositol 4-phosphate (1-18:1, 2-18:1)  (vacuolar membrane)
   Genes: ZYRO0F01980g [C5DX38_ZYGRC]

11. phosphatidylinositol 4-kinase (1-16:0, 2-16:1), nucleus, EC 2.7.1.67
   ATP + 1-phosphatidyl-1D-myo-inositol (1-16:0, 2-16:1) => ADP + H+ + 1-phosphatidyl-1D-myo-inositol 4-phosphate (1-16:0, 2-16:1)  (nucleus)
   Genes: C5DYX9_ZYGRC

12. PI 4-P 5-kinase (1-16:0, 2-16:1), nucleus, EC 2.7.1.68
   ATP + 1-phosphatidyl-1D-myo-inositol 4-phosphate (1-16:0, 2-16:1) => ADP + H+ + 1-phosphatidyl-1D-myo-inositol 4,5-bisphosphate (1-16:0, 2-16:1)  (nucleus)
   Genes: C5DT20_ZYGRC

13. PI 4,5-P2 phospholipase C (1-16:0, 2-16:1), nucleus (No1)
   H2O [nucleus] + 1-phosphatidyl-1D-myo-inositol 4,5-bisphosphate (1-16:0, 2-16:1) [nucleus] + 3.2023e-07 prot_C5DWX3 [cytoplasm] => 1D-myo-inositol 1,4,5-trisphosphate [nucleus] + H+ [nucleus] + diglyceride (1-16:0, 2-16:1) [nucleus]
   Genes: C5DWX3_ZYGRC

14. inositol-1,4,5-triphosphate 6-kinase, nucleus (No1)
   1D-myo-inositol 1,4,5-trisphosphate [nucleus] + ATP [nucleus] + H+ [nucleus] + 7.8468e-07 prot_C5DYN8 [cytoplasm] => 1D-myo-inositol 1,4,5,6-tetrakisphosphate [nucleus] + ADP [nucleus]
   Genes: C5DYN8_ZYGRC

15. inositol-1,4,5,6- tetrakisphosphate 3-kinase, nucleus (No1)
   1D-myo-inositol 1,4,5,6-tetrakisphosphate [nucleus] + ATP [nucleus] + H+ [nucleus] + 7.8468e-07 prot_C5DYN8 [cytoplasm] => ADP [nucleus] + myo-inositol 1,3,4,5,6-pentakisphosphate [nucleus]
   Genes: C5DYN8_ZYGRC

16. inositol-1,4,5-trisphosphate 3-kinase, nucleus (No1)
   1D-myo-inositol 1,4,5-trisphosphate [nucleus] + ATP [nucleus] + H+ [nucleus] + 7.8468e-07 prot_C5DYN8 [cytoplasm] => 1D-myo-inositol 1,3,4,5-tetrakisphosphate [nucleus] + ADP [nucleus]
   Genes: C5DYN8_ZYGRC

17. inositol-1,3,4,5-triphosphate 6-kinase, nucleus (No1)
   1D-myo-inositol 1,3,4,5-tetrakisphosphate [nucleus] + ATP [nucleus] + H+ [nucleus] + 7.8468e-07 prot_C5DYN8 [cytoplasm] => ADP [nucleus] + myo-inositol 1,3,4,5,6-pentakisphosphate [nucleus]
   Genes: C5DYN8_ZYGRC

18. phosphatidylinositol 4-kinase (1-16:1, 2-16:1), nucleus, EC 2.7.1.67
   ATP + 1-phosphatidyl-1D-myo-inositol (1-16:1, 2-16:1) => ADP + H+ + 1-phosphatidyl-1D-myo-inositol 4-phosphate (1-16:1, 2-16:1)  (nucleus)
   Genes: C5DYX9_ZYGRC

19. PI 4-P 5-kinase (1-16:1, 2-16:1), nucleus, EC 2.7.1.68
   ATP + 1-phosphatidyl-1D-myo-inositol 4-phosphate (1-16:1, 2-16:1) => ADP + H+ + 1-phosphatidyl-1D-myo-inositol 4,5-bisphosphate (1-16:1, 2-16:1)  (nucleus)
   Genes: C5DT20_ZYGRC

20. PI 4,5-P2 phospholipase C (1-16:1, 2-16:1), nucleus (No1)
   H2O [nucleus] + 1-phosphatidyl-1D-myo-inositol 4,5-bisphosphate (1-16:1, 2-16:1) [nucleus] + 3.2023e-07 prot_C5DWX3 [cytoplasm] => 1D-myo-inositol 1,4,5-trisphosphate [nucleus] + H+ [nucleus] + diglyceride (1-16:1, 2-16:1) [nucleus]
   Genes: C5DWX3_ZYGRC

21. phosphatidylinositol 4-kinase (1-18:0, 2-16:1), nucleus, EC 2.7.1.67
   ATP + 1-phosphatidyl-1D-myo-inositol (1-18:0, 2-16:1) => ADP + H+ + 1-phosphatidyl-1D-myo-inositol 4-phosphate (1-18:0, 2-16:1)  (nucleus)
   Genes: C5DYX9_ZYGRC

22. PI 4-P 5-kinase (1-18:0, 2-16:1), nucleus, EC 2.7.1.68
   ATP + 1-phosphatidyl-1D-myo-inositol 4-phosphate (1-18:0, 2-16:1) => ADP + H+ + 1-phosphatidyl-1D-myo-inositol 4,5-bisphosphate (1-18:0, 2-16:1)  (nucleus)
   Genes: C5DT20_ZYGRC

23. PI 4,5-P2 phospholipase C (1-18:0, 2-16:1), nucleus (No1)
   H2O [nucleus] + 1-phosphatidyl-1D-myo-inositol 4,5-bisphosphate (1-18:0, 2-16:1) [nucleus] + 3.2023e-07 prot_C5DWX3 [cytoplasm] => 1D-myo-inositol 1,4,5-trisphosphate [nucleus] + H+ [nucleus] + diglyceride (1-18:0, 2-16:1) [nucleus]
   Genes: C5DWX3_ZYGRC

24. phosphatidylinositol 4-kinase (1-18:1, 2-16:1), nucleus, EC 2.7.1.67
   ATP + 1-phosphatidyl-1D-myo-inositol (1-18:1, 2-16:1) => ADP + H+ + 1-phosphatidyl-1D-myo-inositol 4-phosphate (1-18:1, 2-16:1)  (nucleus)
   Genes: C5DYX9_ZYGRC

25. PI 4-P 5-kinase (1-18:1, 2-16:1), nucleus, EC 2.7.1.68
   ATP + 1-phosphatidyl-1D-myo-inositol 4-phosphate (1-18:1, 2-16:1) => ADP + H+ + 1-phosphatidyl-1D-myo-inositol 4,5-bisphosphate (1-18:1, 2-16:1)  (nucleus)
   Genes: C5DT20_ZYGRC

26. PI 4,5-P2 phospholipase C (1-18:1, 2-16:1), nucleus (No1)
   H2O [nucleus] + 1-phosphatidyl-1D-myo-inositol 4,5-bisphosphate (1-18:1, 2-16:1) [nucleus] + 3.2023e-07 prot_C5DWX3 [cytoplasm] => 1D-myo-inositol 1,4,5-trisphosphate [nucleus] + H+ [nucleus] + diglyceride (1-18:1, 2-16:1) [nucleus]
   Genes: C5DWX3_ZYGRC

27. phosphatidylinositol 4-kinase (1-16:0, 2-18:1), nucleus, EC 2.7.1.67
   ATP + 1-phosphatidyl-1D-myo-inositol (1-16:0, 2-18:1) => ADP + H+ + 1-phosphatidyl-1D-myo-inositol 4-phosphate (1-16:0, 2-18:1)  (nucleus)
   Genes: C5DYX9_ZYGRC

28. PI 4-P 5-kinase (1-16:0, 2-18:1), nucleus, EC 2.7.1.68
   ATP + 1-phosphatidyl-1D-myo-inositol 4-phosphate (1-16:0, 2-18:1) => ADP + H+ + 1-phosphatidyl-1D-myo-inositol 4,5-bisphosphate (1-16:0, 2-18:1)  (nucleus)
   Genes: C5DT20_ZYGRC

29. PI 4,5-P2 phospholipase C (1-16:0, 2-18:1), nucleus (No1)
   H2O [nucleus] + 1-phosphatidyl-1D-myo-inositol 4,5-bisphosphate (1-16:0, 2-18:1) [nucleus] + 3.2023e-07 prot_C5DWX3 [cytoplasm] => 1D-myo-inositol 1,4,5-trisphosphate [nucleus] + H+ [nucleus] + diglyceride (1-16:0, 2-18:1) [nucleus]
   Genes: C5DWX3_ZYGRC

30. phosphatidylinositol 4-kinase (1-16:1, 2-18:1), nucleus, EC 2.7.1.67
   ATP + 1-phosphatidyl-1D-myo-inositol (1-16:1, 2-18:1) => ADP + H+ + 1-phosphatidyl-1D-myo-inositol 4-phosphate (1-16:1, 2-18:1)  (nucleus)
   Genes: C5DYX9_ZYGRC

31. PI 4-P 5-kinase (1-16:1, 2-18:1), nucleus, EC 2.7.1.68
   ATP + 1-phosphatidyl-1D-myo-inositol 4-phosphate (1-16:1, 2-18:1) => ADP + H+ + 1-phosphatidyl-1D-myo-inositol 4,5-bisphosphate (1-16:1, 2-18:1)  (nucleus)
   Genes: C5DT20_ZYGRC

32. PI 4,5-P2 phospholipase C (1-16:1, 2-18:1), nucleus (No1)
   H2O [nucleus] + 1-phosphatidyl-1D-myo-inositol 4,5-bisphosphate (1-16:1, 2-18:1) [nucleus] + 3.2023e-07 prot_C5DWX3 [cytoplasm] => 1D-myo-inositol 1,4,5-trisphosphate [nucleus] + H+ [nucleus] + diglyceride (1-16:1, 2-18:1) [nucleus]
   Genes: C5DWX3_ZYGRC

33. phosphatidylinositol 4-kinase (1-18:0, 2-18:1), nucleus, EC 2.7.1.67
   ATP + 1-phosphatidyl-1D-myo-inositol (1-18:0, 2-18:1) => ADP + H+ + 1-phosphatidyl-1D-myo-inositol 4-phosphate (1-18:0, 2-18:1)  (nucleus)
   Genes: C5DYX9_ZYGRC

34. PI 4-P 5-kinase (1-18:0, 2-18:1), nucleus, EC 2.7.1.68
   ATP + 1-phosphatidyl-1D-myo-inositol 4-phosphate (1-18:0, 2-18:1) => ADP + H+ + 1-phosphatidyl-1D-myo-inositol 4,5-bisphosphate (1-18:0, 2-18:1)  (nucleus)
   Genes: C5DT20_ZYGRC

35. PI 4,5-P2 phospholipase C (1-18:0, 2-18:1), nucleus (No1)
   H2O [nucleus] + 1-phosphatidyl-1D-myo-inositol 4,5-bisphosphate (1-18:0, 2-18:1) [nucleus] + 3.2023e-07 prot_C5DWX3 [cytoplasm] => 1D-myo-inositol 1,4,5-trisphosphate [nucleus] + H+ [nucleus] + diglyceride (1-18:0, 2-18:1) [nucleus]
   Genes: C5DWX3_ZYGRC

36. phosphatidylinositol 4-kinase (1-18:1, 2-18:1), nucleus, EC 2.7.1.67
   ATP + 1-phosphatidyl-1D-myo-inositol (1-18:1, 2-18:1) => ADP + H+ + 1-phosphatidyl-1D-myo-inositol 4-phosphate (1-18:1, 2-18:1)  (nucleus)
   Genes: C5DYX9_ZYGRC

37. PI 4-P 5-kinase (1-18:1, 2-18:1), nucleus, EC 2.7.1.68
   ATP + 1-phosphatidyl-1D-myo-inositol 4-phosphate (1-18:1, 2-18:1) => ADP + H+ + 1-phosphatidyl-1D-myo-inositol 4,5-bisphosphate (1-18:1, 2-18:1)  (nucleus)
   Genes: C5DT20_ZYGRC

38. PI 4,5-P2 phospholipase C (1-18:1, 2-18:1), nucleus (No1)
   H2O [nucleus] + 1-phosphatidyl-1D-myo-inositol 4,5-bisphosphate (1-18:1, 2-18:1) [nucleus] + 3.2023e-07 prot_C5DWX3 [cytoplasm] => 1D-myo-inositol 1,4,5-trisphosphate [nucleus] + H+ [nucleus] + diglyceride (1-18:1, 2-18:1) [nucleus]
   Genes: C5DWX3_ZYGRC

39. PI 3-P phosphatase (1-16:0, 2-16:1), ER membrane, EC 3.1.3.-
   H2O + 1-phosphatidyl-1D-myo-inositol 3-phosphate (1-16:0, 2-16:1) => phosphate + 1-phosphatidyl-1D-myo-inositol (1-16:0, 2-16:1)  (endoplasmic reticulum membrane)
   Genes: C5DZ90_ZYGRC

40. PI 3-P phosphatase (1-16:1, 2-16:1), ER membrane, EC 3.1.3.-
   H2O + 1-phosphatidyl-1D-myo-inositol 3-phosphate (1-16:1, 2-16:1) => phosphate + 1-phosphatidyl-1D-myo-inositol (1-16:1, 2-16:1)  (endoplasmic reticulum membrane)
   Genes: C5DZ90_ZYGRC

41. PI 3-P phosphatase (1-18:0, 2-16:1), ER membrane, EC 3.1.3.-
   H2O + 1-phosphatidyl-1D-myo-inositol 3-phosphate (1-18:0, 2-16:1) => phosphate + 1-phosphatidyl-1D-myo-inositol (1-18:0, 2-16:1)  (endoplasmic reticulum membrane)
   Genes: C5DZ90_ZYGRC

42. PI 3-P phosphatase (1-18:1, 2-16:1), ER membrane, EC 3.1.3.-
   H2O + 1-phosphatidyl-1D-myo-inositol 3-phosphate (1-18:1, 2-16:1) => phosphate + 1-phosphatidyl-1D-myo-inositol (1-18:1, 2-16:1)  (endoplasmic reticulum membrane)
   Genes: C5DZ90_ZYGRC

43. PI 3-P phosphatase (1-16:0, 2-18:1), ER membrane, EC 3.1.3.-
   H2O + 1-phosphatidyl-1D-myo-inositol 3-phosphate (1-16:0, 2-18:1) => phosphate + 1-phosphatidyl-1D-myo-inositol (1-16:0, 2-18:1)  (endoplasmic reticulum membrane)
   Genes: C5DZ90_ZYGRC

44. PI 3-P phosphatase (1-16:1, 2-18:1), ER membrane, EC 3.1.3.-
   H2O + 1-phosphatidyl-1D-myo-inositol 3-phosphate (1-16:1, 2-18:1) => phosphate + 1-phosphatidyl-1D-myo-inositol (1-16:1, 2-18:1)  (endoplasmic reticulum membrane)
   Genes: C5DZ90_ZYGRC

45. PI 3-P phosphatase (1-18:0, 2-18:1), ER membrane, EC 3.1.3.-
   H2O + 1-phosphatidyl-1D-myo-inositol 3-phosphate (1-18:0, 2-18:1) => phosphate + 1-phosphatidyl-1D-myo-inositol (1-18:0, 2-18:1)  (endoplasmic reticulum membrane)
   Genes: C5DZ90_ZYGRC

46. PI 3-P phosphatase (1-18:1, 2-18:1), ER membrane, EC 3.1.3.-
   H2O + 1-phosphatidyl-1D-myo-inositol 3-phosphate (1-18:1, 2-18:1) => phosphate + 1-phosphatidyl-1D-myo-inositol (1-18:1, 2-18:1)  (endoplasmic reticulum membrane)
   Genes: C5DZ90_ZYGRC

47. PI 3-P phosphatase (1-16:0, 2-16:1), Golgi membrane, EC 3.1.3.-
   H2O + 1-phosphatidyl-1D-myo-inositol 3-phosphate (1-16:0, 2-16:1) => phosphate + 1-phosphatidyl-1D-myo-inositol (1-16:0, 2-16:1)  (Golgi membrane)
   Genes: C5DZ90_ZYGRC

48. phosphatidylinositol 4-kinase (1-16:0, 2-16:1), Golgi membrane, EC 2.7.1.67
   1-phosphatidyl-1D-myo-inositol (1-16:0, 2-16:1) + ATP => H+ + ADP + 1-phosphatidyl-1D-myo-inositol 4-phosphate (1-16:0, 2-16:1)  (Golgi membrane)
   Genes: C5E1U8_ZYGRC and C5DYX9_ZYGRC

49. PI 4-P phosphatase (1-16:0, 2-16:1), Golgi membrane, EC 3.1.3.-
   H2O + 1-phosphatidyl-1D-myo-inositol 4-phosphate (1-16:0, 2-16:1) => phosphate + 1-phosphatidyl-1D-myo-inositol (1-16:0, 2-16:1)  (Golgi membrane)
   Genes: C5DZ90_ZYGRC

50. PI 3-P phosphatase (1-16:1, 2-16:1), Golgi membrane, EC 3.1.3.-
   H2O + 1-phosphatidyl-1D-myo-inositol 3-phosphate (1-16:1, 2-16:1) => phosphate + 1-phosphatidyl-1D-myo-inositol (1-16:1, 2-16:1)  (Golgi membrane)
   Genes: C5DZ90_ZYGRC

51. phosphatidylinositol 4-kinase (1-16:1, 2-16:1), Golgi membrane, EC 2.7.1.67
   ATP + 1-phosphatidyl-1D-myo-inositol (1-16:1, 2-16:1) => H+ + ADP + 1-phosphatidyl-1D-myo-inositol 4-phosphate (1-16:1, 2-16:1)  (Golgi membrane)
   Genes: C5E1U8_ZYGRC and C5DYX9_ZYGRC

52. PI 4-P phosphatase (1-16:1, 2-16:1), Golgi membrane, EC 3.1.3.-
   H2O + 1-phosphatidyl-1D-myo-inositol 4-phosphate (1-16:1, 2-16:1) => phosphate + 1-phosphatidyl-1D-myo-inositol (1-16:1, 2-16:1)  (Golgi membrane)
   Genes: C5DZ90_ZYGRC

53. PI 3-P phosphatase (1-18:0, 2-16:1), Golgi membrane, EC 3.1.3.-
   H2O + 1-phosphatidyl-1D-myo-inositol 3-phosphate (1-18:0, 2-16:1) => phosphate + 1-phosphatidyl-1D-myo-inositol (1-18:0, 2-16:1)  (Golgi membrane)
   Genes: C5DZ90_ZYGRC

54. phosphatidylinositol 4-kinase (1-18:0, 2-16:1), Golgi membrane, EC 2.7.1.67
   ATP + 1-phosphatidyl-1D-myo-inositol (1-18:0, 2-16:1) => H+ + ADP + 1-phosphatidyl-1D-myo-inositol 4-phosphate (1-18:0, 2-16:1)  (Golgi membrane)
   Genes: C5E1U8_ZYGRC and C5DYX9_ZYGRC

55. PI 4-P phosphatase (1-18:0, 2-16:1), Golgi membrane, EC 3.1.3.-
   H2O + 1-phosphatidyl-1D-myo-inositol 4-phosphate (1-18:0, 2-16:1) => phosphate + 1-phosphatidyl-1D-myo-inositol (1-18:0, 2-16:1)  (Golgi membrane)
   Genes: C5DZ90_ZYGRC

56. PI 3-P phosphatase (1-18:1, 2-16:1), Golgi membrane, EC 3.1.3.-
   H2O + 1-phosphatidyl-1D-myo-inositol 3-phosphate (1-18:1, 2-16:1) => phosphate + 1-phosphatidyl-1D-myo-inositol (1-18:1, 2-16:1)  (Golgi membrane)
   Genes: C5DZ90_ZYGRC

57. phosphatidylinositol 4-kinase (1-18:1, 2-16:1), Golgi membrane, EC 2.7.1.67
   ATP + 1-phosphatidyl-1D-myo-inositol (1-18:1, 2-16:1) => H+ + ADP + 1-phosphatidyl-1D-myo-inositol 4-phosphate (1-18:1, 2-16:1)  (Golgi membrane)
   Genes: C5E1U8_ZYGRC and C5DYX9_ZYGRC

58. PI 4-P phosphatase (1-18:1, 2-16:1), Golgi membrane, EC 3.1.3.-
   H2O + 1-phosphatidyl-1D-myo-inositol 4-phosphate (1-18:1, 2-16:1) => phosphate + 1-phosphatidyl-1D-myo-inositol (1-18:1, 2-16:1)  (Golgi membrane)
   Genes: C5DZ90_ZYGRC

59. PI 3-P phosphatase (1-16:0, 2-18:1), Golgi membrane, EC 3.1.3.-
   H2O + 1-phosphatidyl-1D-myo-inositol 3-phosphate (1-16:0, 2-18:1) => phosphate + 1-phosphatidyl-1D-myo-inositol (1-16:0, 2-18:1)  (Golgi membrane)
   Genes: C5DZ90_ZYGRC

60. phosphatidylinositol 4-kinase (1-16:0, 2-18:1), Golgi membrane, EC 2.7.1.67
   ATP + 1-phosphatidyl-1D-myo-inositol (1-16:0, 2-18:1) => H+ + ADP + 1-phosphatidyl-1D-myo-inositol 4-phosphate (1-16:0, 2-18:1)  (Golgi membrane)
   Genes: C5E1U8_ZYGRC and C5DYX9_ZYGRC

61. PI 4-P phosphatase (1-16:0, 2-18:1), Golgi membrane, EC 3.1.3.-
   H2O + 1-phosphatidyl-1D-myo-inositol 4-phosphate (1-16:0, 2-18:1) => phosphate + 1-phosphatidyl-1D-myo-inositol (1-16:0, 2-18:1)  (Golgi membrane)
   Genes: C5DZ90_ZYGRC

62. PI 3-P phosphatase (1-16:1, 2-18:1), Golgi membrane, EC 3.1.3.-
   H2O + 1-phosphatidyl-1D-myo-inositol 3-phosphate (1-16:1, 2-18:1) => phosphate + 1-phosphatidyl-1D-myo-inositol (1-16:1, 2-18:1)  (Golgi membrane)
   Genes: C5DZ90_ZYGRC

63. phosphatidylinositol 4-kinase (1-16:1, 2-18:1), Golgi membrane, EC 2.7.1.67
   ATP + 1-phosphatidyl-1D-myo-inositol (1-16:1, 2-18:1) => H+ + ADP + 1-phosphatidyl-1D-myo-inositol 4-phosphate (1-16:1, 2-18:1)  (Golgi membrane)
   Genes: C5E1U8_ZYGRC and C5DYX9_ZYGRC

64. PI 4-P phosphatase (1-16:1, 2-18:1), Golgi membrane, EC 3.1.3.-
   H2O + 1-phosphatidyl-1D-myo-inositol 4-phosphate (1-16:1, 2-18:1) => phosphate + 1-phosphatidyl-1D-myo-inositol (1-16:1, 2-18:1)  (Golgi membrane)
   Genes: C5DZ90_ZYGRC

65. PI 3-P phosphatase (1-18:0, 2-18:1), Golgi membrane, EC 3.1.3.-
   H2O + 1-phosphatidyl-1D-myo-inositol 3-phosphate (1-18:0, 2-18:1) => phosphate + 1-phosphatidyl-1D-myo-inositol (1-18:0, 2-18:1)  (Golgi membrane)
   Genes: C5DZ90_ZYGRC

66. phosphatidylinositol 4-kinase (1-18:0, 2-18:1), Golgi membrane, EC 2.7.1.67
   ATP + 1-phosphatidyl-1D-myo-inositol (1-18:0, 2-18:1) => H+ + ADP + 1-phosphatidyl-1D-myo-inositol 4-phosphate (1-18:0, 2-18:1)  (Golgi membrane)
   Genes: C5E1U8_ZYGRC and C5DYX9_ZYGRC

67. PI 4-P phosphatase (1-18:0, 2-18:1), Golgi membrane, EC 3.1.3.-
   H2O + 1-phosphatidyl-1D-myo-inositol 4-phosphate (1-18:0, 2-18:1) => phosphate + 1-phosphatidyl-1D-myo-inositol (1-18:0, 2-18:1)  (Golgi membrane)
   Genes: C5DZ90_ZYGRC

68. PI 3-P phosphatase (1-18:1, 2-18:1), Golgi membrane, EC 3.1.3.-
   H2O + 1-phosphatidyl-1D-myo-inositol 3-phosphate (1-18:1, 2-18:1) => phosphate + 1-phosphatidyl-1D-myo-inositol (1-18:1, 2-18:1)  (Golgi membrane)
   Genes: C5DZ90_ZYGRC

69. phosphatidylinositol 4-kinase (1-18:1, 2-18:1), Golgi membrane, EC 2.7.1.67
   ATP + 1-phosphatidyl-1D-myo-inositol (1-18:1, 2-18:1) => H+ + ADP + 1-phosphatidyl-1D-myo-inositol 4-phosphate (1-18:1, 2-18:1)  (Golgi membrane)
   Genes: C5E1U8_ZYGRC and C5DYX9_ZYGRC

70. PI 4-P phosphatase (1-18:1, 2-18:1), Golgi membrane, EC 3.1.3.-
   H2O + 1-phosphatidyl-1D-myo-inositol 4-phosphate (1-18:1, 2-18:1) => phosphate + 1-phosphatidyl-1D-myo-inositol (1-18:1, 2-18:1)  (Golgi membrane)
   Genes: C5DZ90_ZYGRC

71. PI 3,5-P2 phosphatase (1-16:0, 2-16:1), cell envelope, EC 3.1.3.-, 3.1.3.36
   H2O + 1-phosphatidyl-1D-myo-inositol 3,5-bisphosphate (1-16:0, 2-16:1) => 1-phosphatidyl-1D-myo-inositol 3-phosphate (1-16:0, 2-16:1) + phosphate  (cell envelope)
   Genes: ZYRO0B09702g [C5DRM7_ZYGRC] or C5DVU1_ZYGRC

72. PI 3-P phosphatase (1-16:0, 2-16:1), cell envelope, EC 3.1.3.-, 3.1.3.36
   H2O + 1-phosphatidyl-1D-myo-inositol 3-phosphate (1-16:0, 2-16:1) => 1-phosphatidyl-1D-myo-inositol (1-16:0, 2-16:1) + phosphate  (cell envelope)
   Genes: ZYRO0B09702g [C5DRM7_ZYGRC] or C5DVU1_ZYGRC

73. phosphatidylinositol 4-kinase (1-16:0, 2-16:1), cell envelope, EC 2.7.1.67
   ATP + 1-phosphatidyl-1D-myo-inositol (1-16:0, 2-16:1) => H+ + ADP + 1-phosphatidyl-1D-myo-inositol 4-phosphate (1-16:0, 2-16:1)  (cell envelope)
   Genes: ZYRO0F01980g [C5DX38_ZYGRC] or C5E1C5_ZYGRC

74. PI 4-P 5-kinase (1-16:0, 2-16:1), cell envelope, EC 2.7.1.68
   ATP + 1-phosphatidyl-1D-myo-inositol 4-phosphate (1-16:0, 2-16:1) => H+ + ADP + 1-phosphatidyl-1D-myo-inositol 4,5-bisphosphate (1-16:0, 2-16:1)  (cell envelope)
   Genes: C5DT20_ZYGRC

75. PI 4,5-P2 phosphatase (1-16:0, 2-16:1), cell envelope, EC 3.1.3.-, 3.1.3.36
   1-phosphatidyl-1D-myo-inositol 4,5-bisphosphate (1-16:0, 2-16:1) + H2O => 1-phosphatidyl-1D-myo-inositol 4-phosphate (1-16:0, 2-16:1) + phosphate  (cell envelope)
   Genes: ZYRO0B09702g [C5DRM7_ZYGRC] or C5DVU1_ZYGRC

76. PI 4-P phosphatase (1-16:0, 2-16:1), cell envelope, EC 3.1.3.-, 3.1.3.36
   1-phosphatidyl-1D-myo-inositol 4-phosphate (1-16:0, 2-16:1) + H2O => 1-phosphatidyl-1D-myo-inositol (1-16:0, 2-16:1) + phosphate  (cell envelope)
   Genes: ZYRO0B09702g [C5DRM7_ZYGRC] or C5DVU1_ZYGRC

77. PI 3,5-P2 phosphatase (1-16:1, 2-16:1), cell envelope, EC 3.1.3.-, 3.1.3.36
   H2O + 1-phosphatidyl-1D-myo-inositol 3,5-bisphosphate (1-16:1, 2-16:1) => phosphate + 1-phosphatidyl-1D-myo-inositol 3-phosphate (1-16:1, 2-16:1)  (cell envelope)
   Genes: ZYRO0B09702g [C5DRM7_ZYGRC] or C5DVU1_ZYGRC

78. PI 3-P phosphatase (1-16:1, 2-16:1), cell envelope, EC 3.1.3.-, 3.1.3.36
   H2O + 1-phosphatidyl-1D-myo-inositol 3-phosphate (1-16:1, 2-16:1) => 1-phosphatidyl-1D-myo-inositol (1-16:1, 2-16:1) + phosphate  (cell envelope)
   Genes: ZYRO0B09702g [C5DRM7_ZYGRC] or C5DVU1_ZYGRC

79. phosphatidylinositol 4-kinase (1-16:1, 2-16:1), cell envelope, EC 2.7.1.67
   ATP + 1-phosphatidyl-1D-myo-inositol (1-16:1, 2-16:1) => H+ + ADP + 1-phosphatidyl-1D-myo-inositol 4-phosphate (1-16:1, 2-16:1)  (cell envelope)
   Genes: ZYRO0F01980g [C5DX38_ZYGRC] or C5E1C5_ZYGRC

80. PI 4-P 5-kinase (1-16:1, 2-16:1), cell envelope, EC 2.7.1.68
   ATP + 1-phosphatidyl-1D-myo-inositol 4-phosphate (1-16:1, 2-16:1) => H+ + ADP + 1-phosphatidyl-1D-myo-inositol 4,5-bisphosphate (1-16:1, 2-16:1)  (cell envelope)
   Genes: C5DT20_ZYGRC

81. PI 4,5-P2 phosphatase (1-16:1, 2-16:1), cell envelope, EC 3.1.3.-, 3.1.3.36
   1-phosphatidyl-1D-myo-inositol 4,5-bisphosphate (1-16:1, 2-16:1) + H2O => 1-phosphatidyl-1D-myo-inositol 4-phosphate (1-16:1, 2-16:1) + phosphate  (cell envelope)
   Genes: ZYRO0B09702g [C5DRM7_ZYGRC] or C5DVU1_ZYGRC

82. PI 4-P phosphatase (1-16:1, 2-16:1), cell envelope, EC 3.1.3.-, 3.1.3.36
   1-phosphatidyl-1D-myo-inositol 4-phosphate (1-16:1, 2-16:1) + H2O => 1-phosphatidyl-1D-myo-inositol (1-16:1, 2-16:1) + phosphate  (cell envelope)
   Genes: ZYRO0B09702g [C5DRM7_ZYGRC] or C5DVU1_ZYGRC

83. PI 3,5-P2 phosphatase (1-18:0, 2-16:1), cell envelope, EC 3.1.3.-, 3.1.3.36
   H2O + 1-phosphatidyl-1D-myo-inositol 3,5-bisphosphate (1-18:0, 2-16:1) => phosphate + 1-phosphatidyl-1D-myo-inositol 3-phosphate (1-18:0, 2-16:1)  (cell envelope)
   Genes: ZYRO0B09702g [C5DRM7_ZYGRC] or C5DVU1_ZYGRC

84. PI 3-P phosphatase (1-18:0, 2-16:1), cell envelope, EC 3.1.3.-, 3.1.3.36
   H2O + 1-phosphatidyl-1D-myo-inositol 3-phosphate (1-18:0, 2-16:1) => 1-phosphatidyl-1D-myo-inositol (1-18:0, 2-16:1) + phosphate  (cell envelope)
   Genes: ZYRO0B09702g [C5DRM7_ZYGRC] or C5DVU1_ZYGRC

85. phosphatidylinositol 4-kinase (1-18:0, 2-16:1), cell envelope, EC 2.7.1.67
   ATP + 1-phosphatidyl-1D-myo-inositol (1-18:0, 2-16:1) => H+ + ADP + 1-phosphatidyl-1D-myo-inositol 4-phosphate (1-18:0, 2-16:1)  (cell envelope)
   Genes: ZYRO0F01980g [C5DX38_ZYGRC] or C5E1C5_ZYGRC

86. PI 4-P 5-kinase (1-18:0, 2-16:1), cell envelope, EC 2.7.1.68
   ATP + 1-phosphatidyl-1D-myo-inositol 4-phosphate (1-18:0, 2-16:1) => H+ + ADP + 1-phosphatidyl-1D-myo-inositol 4,5-bisphosphate (1-18:0, 2-16:1)  (cell envelope)
   Genes: C5DT20_ZYGRC

87. PI 4,5-P2 phosphatase (1-18:0, 2-16:1), cell envelope, EC 3.1.3.-, 3.1.3.36
   1-phosphatidyl-1D-myo-inositol 4,5-bisphosphate (1-18:0, 2-16:1) + H2O => 1-phosphatidyl-1D-myo-inositol 4-phosphate (1-18:0, 2-16:1) + phosphate  (cell envelope)
   Genes: ZYRO0B09702g [C5DRM7_ZYGRC] or C5DVU1_ZYGRC

88. PI 4-P phosphatase (1-18:0, 2-16:1), cell envelope, EC 3.1.3.-, 3.1.3.36
   1-phosphatidyl-1D-myo-inositol 4-phosphate (1-18:0, 2-16:1) + H2O => 1-phosphatidyl-1D-myo-inositol (1-18:0, 2-16:1) + phosphate  (cell envelope)
   Genes: ZYRO0B09702g [C5DRM7_ZYGRC] or C5DVU1_ZYGRC

89. PI 3,5-P2 phosphatase (1-18:1, 2-16:1), cell envelope, EC 3.1.3.-, 3.1.3.36
   H2O + 1-phosphatidyl-1D-myo-inositol 3,5-bisphosphate (1-18:1, 2-16:1) => phosphate + 1-phosphatidyl-1D-myo-inositol 3-phosphate (1-18:1, 2-16:1)  (cell envelope)
   Genes: ZYRO0B09702g [C5DRM7_ZYGRC] or C5DVU1_ZYGRC

90. PI 3-P phosphatase (1-18:1, 2-16:1), cell envelope, EC 3.1.3.-, 3.1.3.36
   H2O + 1-phosphatidyl-1D-myo-inositol 3-phosphate (1-18:1, 2-16:1) => 1-phosphatidyl-1D-myo-inositol (1-18:1, 2-16:1) + phosphate  (cell envelope)
   Genes: ZYRO0B09702g [C5DRM7_ZYGRC] or C5DVU1_ZYGRC

91. phosphatidylinositol 4-kinase (1-18:1, 2-16:1), cell envelope, EC 2.7.1.67
   ATP + 1-phosphatidyl-1D-myo-inositol (1-18:1, 2-16:1) => H+ + ADP + 1-phosphatidyl-1D-myo-inositol 4-phosphate (1-18:1, 2-16:1)  (cell envelope)
   Genes: ZYRO0F01980g [C5DX38_ZYGRC] or C5E1C5_ZYGRC

92. PI 4-P 5-kinase (1-18:1, 2-16:1), cell envelope, EC 2.7.1.68
   ATP + 1-phosphatidyl-1D-myo-inositol 4-phosphate (1-18:1, 2-16:1) => H+ + ADP + 1-phosphatidyl-1D-myo-inositol 4,5-bisphosphate (1-18:1, 2-16:1)  (cell envelope)
   Genes: C5DT20_ZYGRC

93. PI 4,5-P2 phosphatase (1-18:1, 2-16:1), cell envelope, EC 3.1.3.-, 3.1.3.36
   1-phosphatidyl-1D-myo-inositol 4,5-bisphosphate (1-18:1, 2-16:1) + H2O => 1-phosphatidyl-1D-myo-inositol 4-phosphate (1-18:1, 2-16:1) + phosphate  (cell envelope)
   Genes: ZYRO0B09702g [C5DRM7_ZYGRC] or C5DVU1_ZYGRC

94. PI 4-P phosphatase (1-18:1, 2-16:1), cell envelope, EC 3.1.3.-, 3.1.3.36
   1-phosphatidyl-1D-myo-inositol 4-phosphate (1-18:1, 2-16:1) + H2O => 1-phosphatidyl-1D-myo-inositol (1-18:1, 2-16:1) + phosphate  (cell envelope)
   Genes: ZYRO0B09702g [C5DRM7_ZYGRC] or C5DVU1_ZYGRC

95. PI 3,5-P2 phosphatase (1-16:0, 2-18:1), cell envelope, EC 3.1.3.-, 3.1.3.36
   H2O + 1-phosphatidyl-1D-myo-inositol 3,5-bisphosphate (1-16:0, 2-18:1) => phosphate + 1-phosphatidyl-1D-myo-inositol 3-phosphate (1-16:0, 2-18:1)  (cell envelope)
   Genes: ZYRO0B09702g [C5DRM7_ZYGRC] or C5DVU1_ZYGRC

96. PI 3-P phosphatase (1-16:0, 2-18:1), cell envelope, EC 3.1.3.-, 3.1.3.36
   H2O + 1-phosphatidyl-1D-myo-inositol 3-phosphate (1-16:0, 2-18:1) => 1-phosphatidyl-1D-myo-inositol (1-16:0, 2-18:1) + phosphate  (cell envelope)
   Genes: ZYRO0B09702g [C5DRM7_ZYGRC] or C5DVU1_ZYGRC

97. phosphatidylinositol 4-kinase (1-16:0, 2-18:1), cell envelope, EC 2.7.1.67
   ATP + 1-phosphatidyl-1D-myo-inositol (1-16:0, 2-18:1) => H+ + ADP + 1-phosphatidyl-1D-myo-inositol 4-phosphate (1-16:0, 2-18:1)  (cell envelope)
   Genes: ZYRO0F01980g [C5DX38_ZYGRC] or C5E1C5_ZYGRC

98. PI 4-P 5-kinase (1-16:0, 2-18:1), cell envelope, EC 2.7.1.68
   ATP + 1-phosphatidyl-1D-myo-inositol 4-phosphate (1-16:0, 2-18:1) => H+ + ADP + 1-phosphatidyl-1D-myo-inositol 4,5-bisphosphate (1-16:0, 2-18:1)  (cell envelope)
   Genes: C5DT20_ZYGRC

99. PI 4,5-P2 phosphatase (1-16:0, 2-18:1), cell envelope, EC 3.1.3.-, 3.1.3.36
   1-phosphatidyl-1D-myo-inositol 4,5-bisphosphate (1-16:0, 2-18:1) + H2O => 1-phosphatidyl-1D-myo-inositol 4-phosphate (1-16:0, 2-18:1) + phosphate  (cell envelope)
   Genes: ZYRO0B09702g [C5DRM7_ZYGRC] or C5DVU1_ZYGRC

100. PI 4-P phosphatase (1-16:0, 2-18:1), cell envelope, EC 3.1.3.-, 3.1.3.36
   1-phosphatidyl-1D-myo-inositol 4-phosphate (1-16:0, 2-18:1) + H2O => 1-phosphatidyl-1D-myo-inositol (1-16:0, 2-18:1) + phosphate  (cell envelope)
   Genes: ZYRO0B09702g [C5DRM7_ZYGRC] or C5DVU1_ZYGRC

101. PI 3,5-P2 phosphatase (1-16:1, 2-18:1), cell envelope, EC 3.1.3.-, 3.1.3.36
   H2O + 1-phosphatidyl-1D-myo-inositol 3,5-bisphosphate (1-16:1, 2-18:1) => phosphate + 1-phosphatidyl-1D-myo-inositol 3-phosphate (1-16:1, 2-18:1)  (cell envelope)
   Genes: ZYRO0B09702g [C5DRM7_ZYGRC] or C5DVU1_ZYGRC

102. PI 3-P phosphatase (1-16:1, 2-18:1), cell envelope, EC 3.1.3.-, 3.1.3.36
   H2O + 1-phosphatidyl-1D-myo-inositol 3-phosphate (1-16:1, 2-18:1) => 1-phosphatidyl-1D-myo-inositol (1-16:1, 2-18:1) + phosphate  (cell envelope)
   Genes: ZYRO0B09702g [C5DRM7_ZYGRC] or C5DVU1_ZYGRC

103. phosphatidylinositol 4-kinase (1-16:1, 2-18:1), cell envelope, EC 2.7.1.67
   ATP + 1-phosphatidyl-1D-myo-inositol (1-16:1, 2-18:1) => H+ + ADP + 1-phosphatidyl-1D-myo-inositol 4-phosphate (1-16:1, 2-18:1)  (cell envelope)
   Genes: ZYRO0F01980g [C5DX38_ZYGRC] or C5E1C5_ZYGRC

104. PI 4-P 5-kinase (1-16:1, 2-18:1), cell envelope, EC 2.7.1.68
   ATP + 1-phosphatidyl-1D-myo-inositol 4-phosphate (1-16:1, 2-18:1) => H+ + ADP + 1-phosphatidyl-1D-myo-inositol 4,5-bisphosphate (1-16:1, 2-18:1)  (cell envelope)
   Genes: C5DT20_ZYGRC

105. PI 4,5-P2 phosphatase (1-16:1, 2-18:1), cell envelope, EC 3.1.3.-, 3.1.3.36
   1-phosphatidyl-1D-myo-inositol 4,5-bisphosphate (1-16:1, 2-18:1) + H2O => 1-phosphatidyl-1D-myo-inositol 4-phosphate (1-16:1, 2-18:1) + phosphate  (cell envelope)
   Genes: ZYRO0B09702g [C5DRM7_ZYGRC] or C5DVU1_ZYGRC

106. PI 4-P phosphatase (1-16:1, 2-18:1), cell envelope, EC 3.1.3.-, 3.1.3.36
   1-phosphatidyl-1D-myo-inositol 4-phosphate (1-16:1, 2-18:1) + H2O => 1-phosphatidyl-1D-myo-inositol (1-16:1, 2-18:1) + phosphate  (cell envelope)
   Genes: ZYRO0B09702g [C5DRM7_ZYGRC] or C5DVU1_ZYGRC

Subsystem: Inositol phosphate metabolism